Organism: Miscanthus sinensis
Source: MapMan bin assignment (PLAZA 5.0)

Motility factor (4):
Misin17G242200, Misin16G244300, Misin17G252100, Misin16G229300

Accessory motility factor (2):
Misin19G092800, Misin18G093900

Actin filament-bundling factor (2):
Misin05G001000 Misin05G008000

Actin stability factor (3):
Misin03G255800, Misin04G273700, Misin01G295100

Actin stability co-factor (1):
Misin05G257500

Actin filament reorganisation factor (2):
Misin01G457000, Misin02G443300

WEB1-PMI2 actin filament reorganisation complex (5):
Misin01G332200, Misin02G318300, Misin04G357100, Misin06G228300, MisinT454200

MapMan bin: Cytoskeleton organisation > plastid movement
Identifier: 20.5
Parent bin: Cytoskeleton organisation
Child terms with annotated genes: Cytoskeleton organisation > plastid movement > motility factor (CHUP) (4); Cytoskeleton organisation > plastid movement > accessory motility factor (KAC) (2); Cytoskeleton organisation > plastid movement > actin filament-bundling factor (THRUMIN) (2); Cytoskeleton organisation > plastid movement > actin stability factor (PMI1) (3); Cytoskeleton organisation > plastid movement > actin stability co-factor (PMIR) (1); Cytoskeleton organisation > plastid movement > actin filament reorganisation factor (JAC1) (2); Cytoskeleton organisation > plastid movement > WEB1-PMI2 actin filament reorganisation complex (5)
